Reactions with no subsystem in Mycobacterium bacteremicum DSM 45578
Subsystem of EMBL GEMs Mycobacterium bacteremicum DSM 45578, a genome-scale metabolic model of Mycobacterium bacteremicum DSM 45578. It holds 21 reactions and 15 genes.

- Nicotinamide adenine dinucleotide + 1-Propanol <-> H+ + Nicotinamide adenine dinucleotide - reduced + Propanal in the cytosol. Alcohol dehydrogenase (propanol) (EC 1.1.1.202), encoded by WP_083061507.1 or WP_083061510.1.
- 4-Carboxymuconolactone -> CO2 + H+ + 5-Oxo-4,5-dihydrofuran-2-acetate in the cytosol. 4 carboxymuconolactone decarboxylase (EC 4.1.1.44), encoded by WP_083059452.1.
- L-Homocysteine + L-Serine -> H2O + L Cystathionine in the cytosol. Cystathionine b synthase, no gene assigned.
- H2O + L Cystathionine -> 2-Oxobutanoate + L-Cysteine + Ammonium in the cytosol. Cystathionine g lyase, encoded by WP_083056696.1.
- L-Cysteine + H+ + Nicotinamide adenine dinucleotide phosphate - reduced -> L-Alanine + Hydrogen sulfide + Nicotinamide adenine dinucleotide phosphate in the cytosol. Cysteine lyase (nadph), encoded by WP_083061504.1.
- 0.000215957 10-Formyltetrahydrofolate + 0.497466 L-Alanine + 0.000215957 S-Adenosyl-L-methionine + 0.286451 L-Arginine + 0.233442 L-Asparagine + 0.233442 L-Aspartate + 52.4155 ATP + 0.00504062 Calcium + 0.00504062 Chloride + 0.000557809 Coenzyme A + 9.68419e-05 Co2+ + 0.129292 CTP + 0.000686609 Cu2+ + 0.0886878 L-Cysteine + 0.0253397 DATP + 0.0261638 DCTP + 0.0261638 DGTP + 0.0253397 DTTP + 0.000215957 Flavin adenine dinucleotide oxidized + 0.00650293 Fe2+ + 0.00756142 Fe3+ + 0.254849 L-Glutamine + 0.254849 L-Glutamate + 0.59329 Glycine + 0.208303 GTP + 47.0666 H2O + 0.0917461 L-Histidine + 0.281354 L-Isoleucine + 0.189029 Potassium + 0.436303 L-Leucine + 0.332324 L-Lysine + 0.148832 L-Methionine + 0.00840103 Magnesium + 0.000215957 5,10-Methylenetetrahydrofolate + 0.000669178 Mn2+ + 9.68419e-05 Menaquinol 8 + 0.00177318 Nicotinamide adenine dinucleotide + 0.000432883 Nicotinamide adenine dinucleotide phosphate + 0.179414 L-Phenylalanine + 0.214074 L-Proline + 0.000215957 Pyridoxal 5'-phosphate + 0.000215957 Riboflavin + 0.208977 L-Serine + 0.004201 Sulfate + 0.000215957 5,6,7,8-Tetrahydrofolate + 0.000215957 Thiamine diphosphate + 0.245675 L-Threonine + 0.0550478 L-Tryptophan + 0.133541 L-Tyrosine + 0.0968419 Undecaprenyl-diphospho-N-acetylmuramoyl-(N-acetylglucosamine)-L-ala-D-glu-meso-2,6-diaminopimeloyl-D-ala-D-ala + 0.139553 UTP + 0.409798 L-Valine + 0.000330231 Zinc -> 52.2462 ADP + 52.2462 H+ + 52.242 Phosphate + 0.749462 Diphosphate in the cytosol. Biomass reaction, no gene assigned.
- (S)-3-Hydroxydodecanoyl-CoA <-> H2O + Trans Dodec 2 enoyl CoA in the cytosol. 3 hydroxyacyl CoA dehydratase  3 hydroxydodecanoyl CoA, encoded by WP_083057863.1.
- Reduced FMN + Nicotinamide adenine dinucleotide phosphate -> FMN + H+ + Nicotinamide adenine dinucleotide phosphate - reduced in the cytosol. NAD(P)H-flavin oxidoreductase (EC 1.5.1.39), encoded by WP_083056861.1.
- (S)-2-Acetolactate + H+ + Nicotinamide adenine dinucleotide phosphate - reduced -> (R)-2,3-Dihydroxy-3-methylbutanoate + Nicotinamide adenine dinucleotide phosphate in the cytosol. Acetohydroxy acid isomeroreductase (EC 1.1.1.86), encoded by WP_083056734.1.
- 3-Oxohexanoyl-CoA + Coenzyme A -> Acetyl-CoA + Butanoyl-CoA in the cytosol. 3-ketoacyl-CoA thiolase (EC 2.3.1.9), encoded by WP_083056150.1 or WP_083059998.1 or WP_083060188.1.
- Acetoacetyl-CoA + Acetyl-CoA + H2O -> Coenzyme A + H+ + Hydroxymethylglutaryl CoA in the cytosol. Hydroxymethylglutaryl CoA synthase (ir) (EC 2.3.3.10), no gene assigned.
- 3-Oxooctanoyl-CoA + Coenzyme A -> Acetyl-CoA + Hexanoyl-CoA (n-C6:0CoA) in the cytosol. 3-ketoacyl-CoA thiolase (EC 2.3.1.9), encoded by WP_083056150.1 or WP_083059998.1 or WP_083060188.1.
- 3-Oxodecanoyl-CoA + Coenzyme A -> Acetyl-CoA + Octanoyl-CoA (n-C8:0CoA) in the cytosol. 3-ketoacyl-CoA thiolase (EC 2.3.1.9), encoded by WP_083056150.1 or WP_083059998.1 or WP_083060188.1.
- 3-Oxododecanoyl-CoA + Coenzyme A -> Acetyl-CoA + Decanoyl-CoA (n-C10:0CoA) in the cytosol. 3-ketoacyl-CoA thiolase (EC 2.3.1.9), encoded by WP_083056150.1 or WP_083059998.1 or WP_083060188.1.
- 3-Oxotetradecanoyl-CoA + Coenzyme A -> Acetyl-CoA + Dodecanoyl-CoA (n-C12:0CoA) in the cytosol. 3-ketoacyl-CoA thiolase (EC 2.3.1.9), encoded by WP_083056150.1 or WP_083059998.1 or WP_083060188.1.
- 3-Oxohexadecanoyl-CoA + Coenzyme A -> Acetyl-CoA + Tetradecanoyl-CoA (n-C14:0CoA) in the cytosol. 3-ketoacyl-CoA thiolase (EC 2.3.1.9), encoded by WP_083056150.1 or WP_083059998.1 or WP_083060188.1.
- Nicotinate D-ribonucleotide + Diphosphate <-> H+ + Nicotinate + 5-Phospho-alpha-D-ribose 1-diphosphate in the cytosol. Nicotinate phosphoribosyltransferase, encoded by WP_083057930.1.
- H2O + 2-Oxopent-4-enoate -> 4-Hydroxy-2-oxopentanoate in the cytosol. OP4ENH3 (EC 4.2.1.80), encoded by WP_083062358.1.
- D-Glucosamine 6-phosphate -> D-Glucosamine 1-phosphate in the cytosol. Phosphoglucosamine mutase (EC 5.4.2.10), no gene assigned.
- 3-Phospho-D-glycerate <-> D-Glycerate 2-phosphate in the cytosol. Phosphoglycerate mutase (EC 5.4.2.12), encoded by WP_083055950.1.
- D-Glucose 6-phosphate + H2O -> D-Glucose + Phosphate in the cytosol. PPGKr (EC 3.1.3.9), encoded by WP_083059799.1.